A KEGG organism pathway
Organism: Gordonia mangrovi (Prokaryotes > Bacteria > Actinomycetota > Gordonia)
Projected from a reference pathway through KEGG orthologs, so not all of it need apply to this organism.

[Reactions]
* L-Alanine <=> D-Alanine (R00401, EC 5.1.1.1). Catalysed by alanine racemase: alr (NWF22_18785).
* D-Alanine => D-Alanyl-D-alanine. ATP + 2 D-Alanine <=> ADP + Orthophosphate + D-Alanyl-D-alanine (R01150, EC 6.3.2.4). Catalysed by D-alanine-D-alanine ligase: NWF22_11425.
* D-Glutamine => D-Glutamate. D-Glutamine + H2O <=> D-Glutamate + Ammonia (R01579, EC 3.5.1.2). Catalysed by glutaminase: glsA (NWF22_19785); phosphoribosylformylglycinamidine synthase subunit PurQ / glutaminase: purQ (NWF22_14295).
* D-Glutamate => UDP-N-acetylmuramoyl-L-alanyl-D-glutamate. ATP + UDP-N-acetylmuramoyl-L-alanine + D-Glutamate <=> ADP + Orthophosphate + UDP-N-acetylmuramoyl-L-alanyl-D-glutamate (R02783, EC 6.3.2.9). Catalysed by UDP-N-acetylmuramoylalanine--D-glutamate ligase: murD (NWF22_00130).
* L-Glutamate <=> D-Glutamate (R00260, EC 5.1.1.3). Catalysed by glutamate racemase: murI (NWF22_19895).
* LL-2,6-Diaminoheptanedioate <=> meso-2,6-Diaminoheptanedioate (R02735, EC 5.1.1.7). Catalysed by diaminopimelate epimerase: dapF (NWF22_21150).
* meso-2,6-Diaminoheptanedioate => L-Lysine. meso-2,6-Diaminoheptanedioate <=> L-Lysine + CO2 (R00451, EC 4.1.1.20). Catalysed by diaminopimelate decarboxylase: lysA (NWF22_19575).

This pathway is D-Amino acid metabolism - Gordonia mangrovi.
KEGG pathway gmg00470
Class: Metabolism > Metabolism of other amino acids
